# Benzoate degradation - Serratia liquefaciens
KEGG pathway slq00362
Organism: Serratia liquefaciens (Prokaryotes > Bacteria > Enterobacteria > Serratia)
The steps and any description are KEGG's general ones. This genome's genes are matched to them by orthology.
Only part of this genome's gene assignments is listed here.
Class: Metabolism > Xenobiotics biodegradation and metabolism

## Reactions
Cyclohexane-1-carboxylate => trans-4-Hydroxycyclohexanecarboxylate. Cyclohexane-1-carboxylate + 2 Reduced ferredoxin + Oxygen + 2 H+ <=> trans-4-Hydroxycyclohexanecarboxylate + 2 Oxidized ferredoxin + H2O (R13327, EC 1.14.15.40). Catalysed by 3-phenylpropionate/trans-cinnamate dioxygenase ferredoxin reductase component: M495_20695.
2-Hydroxy-2,4-pentadienoate => 4-Hydroxy-2-oxopentanoate. 2-Hydroxy-2,4-pentadienoate + H2O <=> 4-Hydroxy-2-oxopentanoate (R02601, EC 4.2.1.80). Catalysed by 2-keto-4-pentenoate hydratase: M495_05215.
4-Hydroxy-2-oxopentanoate => Acetaldehyde + Pyruvate. Acetaldehyde + Pyruvate <=> 4-Hydroxy-2-oxopentanoate (R00750, EC 4.1.3.39). Catalysed by 4-hydroxy 2-oxovalerate aldolase: M495_05205, M495_15440.
Acetaldehyde <=> Acetyl-CoA. Acetaldehyde + CoA + NAD+ <=> Acetyl-CoA + NADH + H+ (R00228, EC 1.2.1.10). Catalysed by acetaldehyde dehydrogenase: M495_05210, M495_15445.
2-Hydroxymuconate semialdehyde => 2-Hydroxymuconate. 2-Hydroxymuconate semialdehyde + NAD+ + H2O <=> 2-Hydroxymuconate + NADH + H+ (R02762, EC 1.2.1.85). Catalysed by aminomuconate-semialdehyde/2-hydroxymuconate-6-semialdehyde dehydrogenase: M495_05225.
2-Hydroxymuconate <=> gamma-Oxalocrotonate (R03966, EC 5.3.2.6). Catalysed by 4-oxalocrotonate tautomerase: M495_23795.
gamma-Oxalocrotonate => 2-Hydroxy-2,4-pentadienoate. gamma-Oxalocrotonate <=> 2-Hydroxy-2,4-pentadienoate + CO2 (R02602, EC 4.1.1.77). Catalysed by 2-oxo-3-hexenedioate decarboxylase: M495_05200.
3-Oxoadipyl-CoA => Succinyl-CoA + Acetyl-CoA. Succinyl-CoA + Acetyl-CoA <=> CoA + 3-Oxoadipyl-CoA (R00829, EC 2.3.1.16). Catalysed by acetyl-CoA acyltransferase: fadA (M495_01160), fadI (M495_17335).
2-Carboxy-2,5-dihydro-5-oxofuran-2-acetate <=> 2-Oxo-2,3-dihydrofuran-5-acetate. 2-Carboxy-2,5-dihydro-5-oxofuran-2-acetate <=> 2-Oxo-2,3-dihydrofuran-5-acetate + CO2 (R03470, EC 4.1.1.44). Catalysed by 4-carboxymuconolactone decarboxylase: M495_06805.
Parapyruvate => Pyruvate. Parapyruvate <=> 2 Pyruvate (R00008, EC 4.1.3.17). Catalysed by 4-hydroxy-4-methyl-2-oxoglutarate aldolase: M495_16775.
3-Hydroxypimeloyl-CoA => 3-Oxopimeloyl-CoA. 3-Hydroxypimeloyl-CoA + NAD+ <=> 3-Oxopimeloyl-CoA + NADH + H+ (R05305, EC 1.1.1.35). Catalysed by 3-hydroxyacyl-CoA dehydrogenase / enoyl-CoA hydratase / 3-hydroxybutyryl-CoA epimerase: fadJ (M495_17330); 3-hydroxyacyl-CoA dehydrogenase / enoyl-CoA hydratase / 3-hydroxybutyryl-CoA epimerase / enoyl-CoA isomerase: fadB (M495_01165).
3-Oxopimeloyl-CoA => Glutaryl-CoA. 3-Oxopimeloyl-CoA + CoA <=> Glutaryl-CoA + Acetyl-CoA (R05586, EC 2.3.1.16). Catalysed by acetyl-CoA acyltransferase: fadA, fadI.
Crotonoyl-CoA => (S)-3-Hydroxybutanoyl-CoA. (S)-3-Hydroxybutanoyl-CoA <=> Crotonoyl-CoA + H2O (R03026, EC 4.2.1.17). Catalysed by enoyl-CoA hydratase: M495_15695; 3-hydroxyacyl-CoA dehydrogenase / enoyl-CoA hydratase / 3-hydroxybutyryl-CoA epimerase: fadJ; 3-hydroxyacyl-CoA dehydrogenase / enoyl-CoA hydratase / 3-hydroxybutyryl-CoA epimerase / enoyl-CoA isomerase: fadB.
(S)-3-Hydroxybutanoyl-CoA => Acetoacetyl-CoA. (S)-3-Hydroxybutanoyl-CoA + NADP+ <=> Acetoacetyl-CoA + NADPH + H+ (R01976, EC 1.1.1.157). Catalysed by 3-hydroxybutyryl-CoA dehydrogenase: M495_08525, M495_15705.
Acetoacetyl-CoA => Acetyl-CoA. 2 Acetyl-CoA <=> CoA + Acetoacetyl-CoA (R00238, EC 2.3.1.16). Catalysed by acetyl-CoA acyltransferase: fadA, fadI.
4-Carboxy-4-hydroxy-2-oxoadipate <=> Oxaloacetate + Pyruvate (R00350, EC 4.1.3.17). Catalysed by 4-hydroxy-4-methyl-2-oxoglutarate aldolase: M495_16775.
